# Folate biosynthesis - Prevotella histicola
KEGG pathway phis00790
Organism: Prevotella histicola (Prokaryotes > Bacteria > Bacteroidota > Prevotella)
Projected from a reference pathway through KEGG orthologs, so not all of it need apply to this organism.
Only part of this genome's gene assignments is listed here.
Class: Metabolism > Metabolism of cofactors and vitamins

Tetrahydrofolate biosynthesis, GTP => THF (module M00126, partly present)
1. GTP => Formamidopyrimidine nucleoside triphosphate. GTP + H2O <=> Formamidopyrimidine nucleoside triphosphate (R00428, EC 3.5.4.16). Catalysed by GTP cyclohydrolase IA: folE (J5A62_06060).
2. Formamidopyrimidine nucleoside triphosphate => 2,5-Diaminopyrimidine nucleoside triphosphate. Formamidopyrimidine nucleoside triphosphate + H2O <=> 2,5-Diaminopyrimidine nucleoside triphosphate + Formate (R05046, EC 3.5.4.16). Catalysed by GTP cyclohydrolase IA: folE.
3. 2,5-Diaminopyrimidine nucleoside triphosphate <=> 2,5-Diamino-6-(5'-triphosphoryl-3',4'-trihydroxy-2'-oxopentyl)-amino-4-oxopyrimidine (R05048, EC 3.5.4.16). Catalysed by GTP cyclohydrolase IA: folE.
4. 2,5-Diamino-6-(5'-triphosphoryl-3',4'-trihydroxy-2'-oxopentyl)-amino-4-oxopyrimidine => 7,8-Dihydroneopterin 3'-triphosphate. 7,8-Dihydroneopterin 3'-triphosphate + H2O <=> 2,5-Diamino-6-(5'-triphosphoryl-3',4'-trihydroxy-2'-oxopentyl)-amino-4-oxopyrimidine (R04639, EC 3.5.4.16). Catalysed by GTP cyclohydrolase IA: folE.
5. 7,8-Dihydroneopterin 3'-triphosphate => Dihydroneopterin phosphate. Reaction R04638.
6. Dihydroneopterin phosphate => 7,8-Dihydroneopterin. Reaction R04621.
7. 7,8-Dihydroneopterin => 6-(Hydroxymethyl)-7,8-dihydropterin. 7,8-Dihydroneopterin <=> Glycolaldehyde + 6-(Hydroxymethyl)-7,8-dihydropterin (R03504, EC 4.1.2.25). Catalysed by 7,8-dihydroneopterin aldolase/epimerase/oxygenase: folB (J5A62_05845).
8. 6-(Hydroxymethyl)-7,8-dihydropterin => 6-Hydroxymethyl-7,8-dihydropterin diphosphate. ATP + 6-(Hydroxymethyl)-7,8-dihydropterin <=> AMP + 6-Hydroxymethyl-7,8-dihydropterin diphosphate (R03503, EC 2.7.6.3). Catalysed by 2-amino-4-hydroxy-6-hydroxymethyldihydropteridine diphosphokinase: J5A62_05070, folK (J5A62_05975).
9. From the product of step 7: 6-(Hydroxymethyl)-7,8-dihydropterin => Dihydropteroate. 6-(Hydroxymethyl)-7,8-dihydropterin + 4-Aminobenzoate <=> Dihydropteroate + H2O (R03066, EC 2.5.1.15). Catalysed by dihydropteroate synthase: folP (J5A62_01035).
10. From the product of step 8: 6-Hydroxymethyl-7,8-dihydropterin diphosphate => Dihydropteroate. 6-Hydroxymethyl-7,8-dihydropterin diphosphate + 4-Aminobenzoate <=> Diphosphate + Dihydropteroate (R03067, EC 2.5.1.15). Catalysed by dihydropteroate synthase: folP.
11. Dihydropteroate => Dihydrofolate. ATP + Dihydropteroate + L-Glutamate <=> ADP + Orthophosphate + Dihydrofolate (R02237, EC 6.3.2.12, 6.3.2.17). Catalysed by dihydrofolate synthase / folylpolyglutamate synthase: J5A62_05650.
12. Dihydrofolate <=> Tetrahydrofolate. Tetrahydrofolate + NAD+ <=> Dihydrofolate + NADH + H+ (R00936, EC 1.5.1.3). Catalysed by dihydrofolate reductase: J5A62_10050. Alternatively: Tetrahydrofolate + NADP+ <=> Dihydrofolate + NADPH + H+ (R00939, EC 1.5.1.3). Catalysed by dihydrofolate reductase: J5A62_10050.

PreQ1 biosynthesis, GTP => 7-Aminomethyl-7-deazaguanine (module M00988, partly present)
1. GTP => Formamidopyrimidine nucleoside triphosphate. Reaction R00428 (folE), as in step 1 of module M00126.
2. Formamidopyrimidine nucleoside triphosphate => 2,5-Diaminopyrimidine nucleoside triphosphate. Reaction R05046 (folE), as in step 2 of module M00126.
3. 2,5-Diaminopyrimidine nucleoside triphosphate => 2,5-Diamino-6-(5'-triphosphoryl-3',4'-trihydroxy-2'-oxopentyl)-amino-4-oxopyrimidine. Reaction R05048 (folE), as in step 3 of module M00126.
4. 2,5-Diamino-6-(5'-triphosphoryl-3',4'-trihydroxy-2'-oxopentyl)-amino-4-oxopyrimidine => 7,8-Dihydroneopterin 3'-triphosphate. Reaction R04639 (folE), as in step 4 of module M00126.
5. 7,8-Dihydroneopterin 3'-triphosphate => 6-Carboxy-5,6,7,8-tetrahydropterin. Reaction R09959.
6. 6-Carboxy-5,6,7,8-tetrahydropterin => 7-Carboxy-7-carbaguanine. Reaction R10002.
7. 7-Carboxy-7-carbaguanine => 7-Cyano-7-carbaguanine. 2 ATP + Ammonia + 7-Carboxy-7-carbaguanine <=> 2 AMP + 2 Diphosphate + 7-Cyano-7-carbaguanine (R09978, EC 6.3.4.20). Catalysed by 7-cyano-7-deazaguanine synthase: queC (J5A62_10190).
8. 7-Cyano-7-carbaguanine => 7-Aminomethyl-7-carbaguanine. 7-Aminomethyl-7-carbaguanine + 2 NADP+ <=> 7-Cyano-7-carbaguanine + 2 NADPH + 2 H+ (R07605, EC 1.7.1.13). Catalysed by 7-cyano-7-deazaguanine reductase: queF (J5A62_02575).

Further reactions
GTP => 2,5-Diamino-6-(5-phospho-D-ribosylamino)pyrimidin-4(3H)-one. GTP + 4 H2O <=> Formate + 2,5-Diamino-6-(5-phospho-D-ribosylamino)pyrimidin-4(3H)-one + 2 Orthophosphate (R00425, EC 3.5.4.25). Catalysed by 3,4-dihydroxy 2-butanone 4-phosphate synthase / GTP cyclohydrolase II: J5A62_06315.
7,8-Dihydroneopterin => 7,8-Dihydroxanthopterin. 7,8-Dihydroneopterin + Oxygen <=> 7,8-Dihydroxanthopterin + Formate + Glycolaldehyde (R11037, EC 1.13.11.81). Catalysed by 7,8-dihydroneopterin aldolase/epimerase/oxygenase: folB.
7,8-Dihydroneopterin <=> 7,8-Dihydromonapterin (R11073, EC 5.1.99.8). Catalysed by 7,8-dihydroneopterin aldolase/epimerase/oxygenase: folB.
Dihydrofolate <=> Folate. Dihydrofolate + NAD+ <=> Folate + NADH + H+ (R02235, EC 1.5.1.3). Catalysed by dihydrofolate reductase: J5A62_10050.
Folate => Tetrahydrofolate. Tetrahydrofolate + 2 NAD+ <=> Folate + 2 NADH + 2 H+ (R00937, EC 1.5.1.3). Catalysed by dihydrofolate reductase: J5A62_10050.
Tetrahydrofolate <=> THF-L-glutamate. ATP + Tetrahydrofolate + L-Glutamate <=> ADP + Orthophosphate + THF-L-glutamate (R00942, EC 6.3.2.17). Catalysed by dihydrofolate synthase / folylpolyglutamate synthase: J5A62_05650.
Folate => Tetrahydrofolate. Tetrahydrofolate + 2 NADP+ <=> Folate + 2 NADPH + 2 H+ (R00940, EC 1.5.1.3). Catalysed by dihydrofolate reductase: J5A62_10050.
Dihydrofolate <=> Folate. Dihydrofolate + NADP+ <=> Folate + NADPH + H+ (R02236, EC 1.5.1.3). Catalysed by dihydrofolate reductase: J5A62_10050.
7,8-Dihydrobiopterin => Tetrahydrobiopterin. Tetrahydrobiopterin + NADP+ <=> 7,8-Dihydrobiopterin + NADPH + H+ (R11765, EC 1.5.1.3). Catalysed by dihydrofolate reductase: J5A62_10050.
Chorismate => 4-Amino-4-deoxychorismate. Chorismate + L-Glutamine <=> 4-Amino-4-deoxychorismate + L-Glutamate (R01716, EC 2.6.1.85). Catalysed by para-aminobenzoate synthetase component I: J5A62_08275.
4-Amino-4-deoxychorismate => 4-Aminobenzoate. 4-Amino-4-deoxychorismate <=> 4-Aminobenzoate + Pyruvate (R05553, EC 4.1.3.38). Catalysed by 4-amino-4-deoxychorismate lyase: J5A62_08270.
THF-polyglutamate <=> THF-polyglutamate. ATP + THF-polyglutamate(n) + L-Glutamate <=> ADP + Orthophosphate + THF-polyglutamate(n+1) (R04241, EC 6.3.2.17). Catalysed by dihydrofolate synthase / folylpolyglutamate synthase: J5A62_05650.
